Organism: Amycolatopsis eburnea. Proteins placed by automatic annotation (unreviewed entries).

Member: N-acetylmuramic acid 6-phosphate etherase (EC 4.2.1.126). Genes: murQ (EIY87_14960, A0A3R9FNI4)
  N-acetyl-D-muramate 6-phosphate + H2O = N-acetyl-D-glucosamine 6-phosphate + (R)-lactate [RHEA:26410]

Pathway: N-acetylmuramate degradation (amino-sugar metabolism) in Amycolatopsis eburnea.
